A KEGG organism pathway
Organism: Billgrantia tianxiuensis (Prokaryotes > Bacteria > other Gammaproteobacteria > Billgrantia)
Derived from the reference map by orthology, which does not show that the pathway is active here.
Only part of this genome's gene assignments is listed here.

[Genes]
  htpG (EKK97_16300): molecular chaperone HtpG [K04079]

Name of this pathway: Protein processing in endoplasmic reticulum - Billgrantia tianxiuensis
KEGG pathway htx04141
Class: Genetic Information Processing > Folding, sorting and degradation
